Organism: Ictidomys tridecemlineatus
Source: Rat Genome Database Pathway Ontology annotations
Evidence codes: ISO sequence orthology

Genes annotated directly (2):
- Jak3 (Janus kinase 3): ISO PMID:12032773
- Jak2 (Janus kinase 2): ISO PMID:12032773

Pathway: altered Jak-Stat signaling pathway
Jak-Stat signaling pathways that deviate from what their normal course should be.
Identifier: PW:0000367
Parent terms: is a Jak-Stat signaling pathway; is a altered tyrosine-specific protein kinase mediated signaling pathway; is a altered signaling pathway pertinent to immunity
